One subsystem of EMBL GEMs Campylobacter helveticus ATCC 51209, a genome-scale metabolic model of Campylobacter helveticus ATCC 51209: 40 reactions and 18 genes.
The model file names no subsystems; reactions are grouped by the subsystem or pathway that their identifiers have in BiGG, VMH, KEGG or MetaCyc, so a group may be only a fragment of its pathway.

- Acetoacetate [extracellular space] + H+ [extracellular space] ⇌ Acetoacetate [cytosol] + H+ [cytosol]. Acetoacetate transport via proton symport, encoded by CHELV3228_RS01200.
- Acetaldehyde [extracellular space] ⇌ Acetaldehyde [cytosol]. Acetaldehyde reversible transport, spontaneous (no gene).
- L-Alanine [extracellular space] + H+ [extracellular space] ⇌ L-Alanine [cytosol] + H+ [cytosol]. L alanine reversible transport via proton symport, encoded by CHELV3228_RS06105.
- L-Aspartate [extracellular space] + 2 H+ [extracellular space] → L-Aspartate [cytosol] + 2 H+ [cytosol]. Aspartate transport via proton symport (2 H), encoded by CHELV3228_RS02320.
- L-Aspartate [extracellular space] + 3 H+ [extracellular space] → L-Aspartate [cytosol] + 3 H+ [cytosol]. L-asparate transport via proton symport (3 H), encoded by CHELV3228_RS07155.
- Butyrate (n-C4:0) [extracellular space] + H+ [extracellular space] ⇌ Butyrate (n-C4:0) [cytosol] + H+ [cytosol]. Butyrate transport via proton symport, reversible, encoded by CHELV3228_RS01200.
- Benzoate [extracellular space] ⇌ Benzoate [cytosol]. Benzoate transport (diffusion), spontaneous (no gene).
- CO2 [extracellular space] ⇌ CO2 [cytosol]. CO2 transporter via diffusion, spontaneous (no gene).
- Deoxyuridine [extracellular space] + H+ [extracellular space] → Deoxyuridine [cytosol] + H+ [cytosol]. Deoxyuridine transport in via proton symport, no gene assigned.
- Fumarate [extracellular space] + 2 H+ [extracellular space] → Fumarate [cytosol] + 2 H+ [cytosol]. Fumarate transport via proton symport (2 H), encoded by CHELV3228_RS02320.
- Fumarate [extracellular space] + 3 H+ [extracellular space] → Fumarate [cytosol] + 3 H+ [cytosol]. Fumarate transport via proton symport (3 H), encoded by dcuC or CHELV3228_RS07155.
- D-Glyceraldehyde [extracellular space] ⇌ D-Glyceraldehyde [cytosol]. Glyceraldehyde facilitated diffusion, no gene assigned.
- Guanine [extracellular space] + H+ [extracellular space] → Guanine [cytosol] + H+ [cytosol]. Guanine reversible transport via proton symport, encoded by CHELV3228_RS01855.
- H2O [extracellular space] ⇌ H2O [cytosol]. H2O transport via diffusion, spontaneous (no gene).
- Hydrogen sulfide [extracellular space] ⇌ Hydrogen sulfide [cytosol]. H2St, spontaneous (no gene).
- H+ [extracellular space] + Hypoxanthine [extracellular space] → H+ [cytosol] + Hypoxanthine [cytosol]. Hypoxanthine reversible transport via proton symport, encoded by CHELV3228_RS01855.
- H+ [extracellular space] + Potassium [extracellular space] → H+ [cytosol] + Potassium [cytosol]. Potassium reversible transport  via proton symport, encoded by CHELV3228_RS04370 or CHELV3228_RS08485.
- H+ [extracellular space] + L-Lactate [extracellular space] ⇌ H+ [cytosol] + L-Lactate [cytosol]. L lactate reversible transport via proton symport, encoded by WP_082200206.1.
- 2 H+ [extracellular space] + L-Malate [extracellular space] → 2 H+ [cytosol] + L-Malate [cytosol]. Malate transport via proton symport (2 H), encoded by CHELV3228_RS02320.
- 2-Oxoglutarate [cytosol] + L-Malate [extracellular space] ⇌ L-Malate [cytosol] + 2-Oxoglutarate [extracellular space]. Alpha ketoglutaratemalate transporter, encoded by CHELV3228_RS06470.
- 2-Oxoglutarate [extracellular space] + H+ [extracellular space] ⇌ 2-Oxoglutarate [cytosol] + H+ [cytosol]. 2 oxoglutarate reversible transport via symport, encoded by CHELV3228_RS06470.
- 3 H+ [extracellular space] + L-Malate [extracellular space] → 3 H+ [cytosol] + L-Malate [cytosol]. Malate transport via proton symport (3 H), encoded by CHELV3228_RS07155.
- Methanol [extracellular space] ⇌ Methanol [cytosol]. Methanol diffusion, no gene assigned.
- Sodium [cytosol] + H+ [extracellular space] → H+ [cytosol] + Sodium [extracellular space]. Sodium proton antiporter  HNA is 11, encoded by CHELV3228_RS00455.
- 2 Sodium [cytosol] + 3 H+ [extracellular space] → 3 H+ [cytosol] + 2 Sodium [extracellular space]. Sodium proton antiporter (H:NA is 1.5), encoded by CHELV3228_RS08970.
- Ammonium [extracellular space] ⇌ Ammonium [cytosol]. Ammonia reversible transport, spontaneous (no gene).
- H2O [cytosol] + NMN [extracellular space] → H+ [cytosol] + Nicotinamide [cytosol] + Alpha-D-Ribose 5-phosphate [cytosol]. NMN transport via NMN glycohydrolase (EC 3.2.2.14), no gene assigned.
- O2 [extracellular space] ⇌ O2 [cytosol]. O2 transport  diffusion, spontaneous (no gene).
- Ornithine [extracellular space] ⇌ Ornithine [cytosol]. Ornithine transport via diffusion, no gene assigned.
- H+ [extracellular space] + Phosphate [extracellular space] ⇌ H+ [cytosol] + Phosphate [cytosol]. Phosphate reversible transport via symport, encoded by CHELV3228_RS06310.
- H+ [extracellular space] + L-Proline [extracellular space] ⇌ H+ [cytosol] + L-Proline [cytosol]. L proline reversible transport via proton symport, encoded by CHELV3228_RS09195.
- Sodium [extracellular space] + L-Proline [extracellular space] → Sodium [cytosol] + L-Proline [cytosol]. Na+/Proline-L symporter, encoded by putP.
- Sodium [extracellular space] + L-Serine [extracellular space] → Sodium [cytosol] + L-Serine [cytosol]. L-serine via sodium symport, encoded by sstT.
- Spermidine [cytosol] + H+ [extracellular space] → H+ [cytosol] + Spermidine [extracellular space]. Spermidine transport out via proton antiport, no gene assigned.
- Sodium [extracellular space] + L-Threonine [extracellular space] → Sodium [cytosol] + L-Threonine [cytosol]. L-threonine  via sodium symport, encoded by sstT.
- Xanthine [extracellular space] ⇌ Xanthine [cytosol]. Xanthine reversible transport, no gene assigned.
- Succinate [cytosol] + Citrate [extracellular space] → Citrate [cytosol] + Succinate [extracellular space]. Citrate transport via succinate antiport, encoded by CHELV3228_RS01165.
- 2 H+ [extracellular space] + Succinate [extracellular space] → 2 H+ [cytosol] + Succinate [cytosol]. Succinate transport via proton symport (2 H), encoded by CHELV3228_RS02320.
- H+ [extracellular space] + Succinate [extracellular space] ⇌ H+ [cytosol] + Succinate [cytosol]. Succinate transport via proton symport, encoded by CHELV3228_RS06470 or CHELV3228_RS08955 or CHELV3228_RS02320.
- 3 H+ [extracellular space] + Succinate [extracellular space] → 3 H+ [cytosol] + Succinate [cytosol]. Succintate transport via proton symport (3 H), encoded by CHELV3228_RS07155.

Subsystem: Transport, extracellular